MapMan bin: Phytohormone action > cytokinin > conjugation and degradation > UDP-dependent glycosyl transferase
Species: Triticum aestivum
Database: MapMan bin assignment (PLAZA 5.0)
Identifier: 11.4.3.1
Parent bin: Phytohormone action > cytokinin > conjugation and degradation

Genes assigned to this bin (25):
- LOC123043852 (cis-zeatin O-glucosyltransferase 1)
- LOC123054215 (cis-zeatin O-glucosyltransferase 1)
- LOC123054214 (cis-zeatin O-glucosyltransferase 2)
- LOC123046358 (putative cis-zeatin O-glucosyltransferase)
- LOC123190105 (putative cis-zeatin O-glucosyltransferase)
- LOC123067448 (cis-zeatin O-glucosyltransferase 2-like)
- LOC123154472 (putative cis-zeatin O-glucosyltransferase)
- LOC123050132 (cis-zeatin O-glucosyltransferase 2)
- LOC123042193 (cis-zeatin O-glucosyltransferase 2-like)
- LOC123048822 (cis-zeatin O-glucosyltransferase 1-like)
- LOC101664693 (cis-zeatin O-glucosyltransferase 1)
- LOC123187636 (cis-zeatin O-glucosyltransferase 1-like)
- LOC123046361 (putative cis-zeatin O-glucosyltransferase)
- LOC123046362 (cis-zeatin O-glucosyltransferase 1-like)
- LOC123166546 (putative cis-zeatin O-glucosyltransferase)
- LOC123186183 (cis-zeatin O-glucosyltransferase 2)
- LOC123190107 (cis-zeatin O-glucosyltransferase 2)
- LOC123185860 (putative cis-zeatin O-glucosyltransferase)
- LOC123159468 (putative cis-zeatin O-glucosyltransferase)
- LOC123046359 (putative cis-zeatin O-glucosyltransferase)
- LOC123054211 (putative cis-zeatin O-glucosyltransferase)
- LOC123048821 (cis-zeatin O-glucosyltransferase 1-like)
- LOC101290680 (cis-zeatin O-glucosyltransferase 1)
- LOC123041799 (cis-zeatin O-glucosyltransferase 1)
- LOC123054212 (putative cis-zeatin O-glucosyltransferase)
